Nitrogen metabolism in Klebsiella pneumoniae ERR2221297
Subsystem of AGORA2 Klebsiella pneumoniae ERR2221297, a genome-scale metabolic model of Klebsiella pneumoniae ERR2221297, version 2.01. It holds 3 reactions and 4 genes.
Reactions are grouped by the subsystem they have in other AGORA2 strains.

1. Nitrogenase (NIT_n1p4), EC 1.19.6.1
   16 ATP + 8 Reduced ferredoxin + 16 H2O + 2 Nitrogen → 16 ADP + 8 Oxidized ferredoxin + 2 Hydrogen + 12 H+ + 4 Ammonium + 16 phosphate  (cytoplasm)
   Genes: ERR2221297.contigs.RAST.CDS.4813 or ERR2221297.contigs.RAST.CDS.4812 or ERR2221297.contigs.RAST.CDS.4814
   MetaNetX MNXR94074

2. nitric oxide dioxygenase (NODOx), EC 1.14.12.17
   NADH + 2 Nitric oxide + 2 O2 → H+ + NAD+ + 2 Nitrate  (cytoplasm)
   Genes: ERR2221297.contigs.RAST.CDS.4109
   MetaNetX MNXR3849

3. nitric oxide dioxygenase (NODOy), EC 1.14.12.17
   NADPH + 2 Nitric oxide + 2 O2 → H+ + NADP+ + 2 Nitrate  (cytoplasm)
   Genes: ERR2221297.contigs.RAST.CDS.4109
   MetaNetX MNXR3850

Genes: ERR2221297.contigs.RAST.CDS.4813, ERR2221297.contigs.RAST.CDS.4812, ERR2221297.contigs.RAST.CDS.4814, ERR2221297.contigs.RAST.CDS.4109